XMP biosynthesis via salvage pathway in Marinobacterium lutimaris

Class: Purine metabolism. Proteins placed by automatic annotation (unreviewed entries).

Sub-pathway: XMP from xanthine
Step 1 of 1: xanthine phosphoribosyltransferase (EC 2.4.2.22); hypoxanthine phosphoribosyltransferase (EC 2.4.2.8). Genes: gpt (SAMN05444390_101636, A0A1H5V8X7)
  XMP + diphosphate = xanthine + 5-phospho-alpha-D-ribose 1-diphosphate [RHEA:10800]
  GMP + diphosphate = guanine + 5-phospho-alpha-D-ribose 1-diphosphate [RHEA:25424]
  IMP + diphosphate = hypoxanthine + 5-phospho-alpha-D-ribose 1-diphosphate [RHEA:17973]
